Neuroactive ligand-receptor interaction - Nestor notabilis (Kea)
KEGG pathway nnt04080
Organism: Nestor notabilis (Kea) (Eukaryotes > Animals > Birds > Psittaciformes)
The steps and any description are KEGG's general ones. This genome's genes are matched to them by orthology.
Class: Environmental Information Processing > Signaling molecules and interaction

[Interactions and regulation (reference wiring, genes placed by orthology)]
- Acetylcholine activates CHRM2 group (CHRM2, CHRM3, CHRM4, CHRM5).
- L-Adrenaline/L-Noradrenaline activates ADRA1A group (ADRA1A, ADRA1B, ADRA1D, ADRA2A, ADRA2C, 104408574 [ADRB2]).
- Dopamine activates DRD1 group (DRD1, DRD2, DRD3, DRD4, DRD5, 104401391 [DRD5], 104405828 [DRD5]).
- GHRL activates GHSR.
- POMC activates MC1R group (MC1R, MC2R, MC3R, MC4R, MC5R).
- F2 group (F2, PLG, 104400607 [PRSS1_2_3], 104411093 [PRSS1_2_3], 104408519 [PLG]) activates F2R group (F2R, F2RL1, F2RL2, F2RL3).
- UTS2/UTS2B activates UTS2R/104409931 [UTS2R].
- Anandamide/2-Arachidonoylglycerol activates CNR1.
- 2-Acetyl-1-alkyl-sn-glycero-3-phosphocholine activates PTAFR.
- CALCB/IAPP activates CALCRL/104399305 [CALCR].
- UCN3 activates CRHR1/CRHR2.
- Calcitonin activates CALCRL/104399305 [CALCR].
- LYPD6/LYPD6B activates CHRNA1 group (CHRNA1, CHRNA2, CHRNA3, CHRNA4, CHRNA5, CHRNA6, CHRNA7, CHRNB3, CHRNB4, CHRND, CHRNG, 104410587 [CHRNA7], 104411713 [CHRNA9]).
- N-Acetylaspartylglutamate activates GRIN1 group (GRIN1, GRIN2A, GRIN2B, GRIN3A, 104410742 [GRIN2C]).
- 4-Aminobutanoate activates GABRA6 group (GABRA6, GABRA5, GABRA1, GABRA2, GABRA3, GABRB1, GABRB2, GABRD, GABRR3, GABRR2, GABRR1, 104399638 [GABRA], 104404522 [GABRE], 104401492 [GABRG], 104402118 [GABRG], 104408113 [GABRG], 104406236 [GABRP], 104408142 [GABRP], 104399942 [GABRQ]).
- Acetylcholine activates CHRNA1 group.
- Serotonin activates HTR1E group (HTR1E, HTR1B, HTR1D, HTR1F, HTR2A, HTR2B, HTR2C, HTR4, HTR6, 104404168 [HTR5], 104412422 [HTR5], 104401069 [HTR7], 104406226 [HTR7]).
- Histamine activates HRH1 group (HRH1, HRH2, HRH3, HRH4, 104404229 [HRH2], 104401487 [HRH3], 104405775 [HRH3]).
- Tyramine/Tryptamine/Octopamine activates 104404060 [TAAR]/104407477 [TAAR].
- NMU activates NMUR1/NMUR2.
- NPVF activates NPFFR1/NPFFR2.
- PRLH activates 104401896 [PRLHR]/104402092 [PRLHR]/104412397 [PRLHR].
- PMCH activates MCHR2/104401748 [MCHR1]/104403375 [MCHR1].
- GNRH1 activates 104401146 [GNRHR]/104411874 [GNRHR].
- TRH activates TRHR/104400225 [TRHR].
- GCG activates 104406602 [GCGR].
- GCG activates GLP1R/GLP2R.
- ATP/UTP/ADP activates P2RX1 group (P2RX1, P2RX4, P2RX6, 104404539 [P2RX5]).
- L-Glutamate activates GRIA1 group (GRIA1, GRIA3, GRIA4, GRIN1, GRIN2A, GRIN2B, GRIN3A, 104400345 [GRIA2], 104401557 [GRIK1], 104408614 [GRIK2], 104411036 [GRIK3], 104409814 [GRIK4], 104410308 [GRID2], 104410742 [GRIN2C]).
- L-Aspartate activates GRIA1 group.
- L-Cysteate activates GRIA1 group.
- L-Homocysteic acid activates GRIA1 group.
- AGT activates AGTR1/AGTR2.
- NPY activates NPY1R group (NPY1R, NPY2R, NPY5R, GPR83, 104406050 [NPY2R], 104401159 [NPY4R], 104409330 [NPY6R], 104409566 [GPR83], 104412562 [GPR83]).
- NPS activates NPSR1.
- CGA activates LHCGR.
- TSHB/CGA activates TSHR.
- GPHB5 activates TSHR.
- Melatonin activates MTNR1A/104409354 [MTNR1A]/104411137 [MTNR1B].
- 1-Acyl-sn-glycerol 3-phosphate activates LPAR4 group (LPAR4, LPAR1, LPAR2, LPAR3).
- PTH activates 104408976 [PTH1R]/104412030 [PTH1R].
- Glycine activates GLRA1/GLRB/104400426 [GLRA3].
- beta-Alanine activates GLRA1/GLRB/104400426 [GLRA3].
- Taurine activates GLRA1/GLRB/104400426 [GLRA3].
- N-Arachidonyldopamine activates TRPV1.
- GRP activates NMBR/GRPR/BRS3.
- KNG1 activates 104405765 [BDKRB2].
- C3 activates 104411235 [C3AR1].
- Bombesin activates NMBR/GRPR/BRS3.
- NTS activates NTSR1.
- POMC/PENK activates OPRK1 group (OPRK1, OPRM1, OPRL1, 104405252 [OPRD1]).
- Morphine activates OPRK1 group.
- Endomorphin-1/Endomorphin-2 activates OPRK1 group.
- Sphingosine 1-phosphate/Sphinganine 1-phosphate activates S1PR1/S1PR3/S1PR4.
- Leukotriene B4 activates 104403369 [LTB4R1].
- 104412277 [VIP] activates VIPR2/104399361 [VIPR1]/104413194 [VIPR1].
- N-Oleoyldopamine activates TRPV1.
- Anandamide activates TRPV1.
- Porphyrin activates TSPO/TSPO2.
- Palmitoylethanolamide activates TRPV1.
- CCK activates CCKAR.
- OXT activates OXTR.
- SST/104399420 [CORT] activates SSTR2 group (SSTR2, SSTR3, SSTR5, 104400036 [SSTR1]).
- Prostaglandin F2alpha activates PTGFR.
- Thromboxane A2 activates TBXA2R.
- AGT activates MAS1.
- INSL5 activates RXFP1/RXFP3.
- L-Glutamate/L-Aspartate/L-Cysteate activates GRM1 group (GRM1, GRM2, GRM3, GRM5, 104407264 [GRM4], 104400479 [GRM7]).
- 104410485 [GH] activates GHR.
- Cortisol activates 104409013 [NR3C1].
- Triiodothyronine/Thyroxine activates 104408361 [THRA]/104404519 [THRB].
- EDN1/104402063 [EDN2] activates EDNRA/104404656 [EDNRB]/104413326 [EDNRB].
- GAL activates GALR1 group (GALR1, 104406481 [GALR1], 104410554 [GALR2], 104413800 [GALR2], 104410414 [GALR3]).
- SPX activates GALR1 group.
- TAC1 activates TACR1.
- TAC1 activates TACR2.
- Adenosine activates ADORA1 group (ADORA1, ADORA2A, ADORA2B, 104402139 [ADORA3], 104402140 [ADORA3]).
- ATP/UTP/ADP activates P2RY2 group (P2RY2, P2RY4, P2RY6, LPAR6, LPAR4, P2RY14, P2RY8, P2RY13, 104403661 [P2RY1], 104406676 [P2RY1], 104413717 [LPAR6], 104407548 [P2RY10], 104407551 [P2RY10], 104407441 [CXCR8], 104407443 [CXCR8], 104407444 [CXCR8], 104407754 [CXCR8]).
- Leukotriene C4/Leukotriene D4/Leukotriene E4 activates CYSLTR1/CYSLTR2.
- 4-Aminobutanoate activates GPR156.
- PRL activates PRLR/104403984 [PRLR].
- Progesterone activates PGRMC2.
- Progesterone activates the complex of PGRMC2 + TMEM97.

[Genes]
- CHRM2 (104413158): muscarinic acetylcholine receptor M2 [K04130]
- CHRM3 (104402421): muscarinic acetylcholine receptor M3 [K04131]
- CHRM4 (104400153): muscarinic acetylcholine receptor M4 [K04132]
- CHRM5 (104401222): muscarinic acetylcholine receptor M5 [K04133]
- ADRA1A (104407244): alpha-1A adrenergic receptor [K04135]
- ADRA1B (104401001): alpha-1B adrenergic receptor [K04136]
- ADRA1D (104406735): LOW QUALITY PROTEIN: alpha-1D adrenergic receptor [K04137]
- ADRA2A (104405967): alpha-2A adrenergic receptor [K04138]
- ADRA2C (104413409): alpha-2C adrenergic receptor [K04140]
- 104408574: beta-2 adrenergic receptor-like [K04142]
- DRD1 (104400937): D(1A) dopamine receptor [K04144]
- DRD2 (104405834): D(2) dopamine receptor isoform X1 [K04145]
- DRD3 (104401305): D(3) dopamine receptor [K04146]
- DRD4 (104412238): D(4) dopamine receptor [K04147]
- 104401391: D(1) dopamine receptor-like [K05840]
- 104405828: D(1C) dopamine receptor-like [K05840]
- DRD5 (104410950): D(1B) dopamine receptor [K05840]
- HRH1 (104399880): histamine H1 receptor [K04149]
- 104404229: histamine H2 receptor-like [K04150]
- HRH2 (104408505): histamine H2 receptor [K04150]
- 104401487: LOW QUALITY PROTEIN: histamine H3 receptor-like [K04151]
- HRH3 (104404668): LOW QUALITY PROTEIN: histamine H3 receptor [K04151]
- HRH4 (104405774): LOW QUALITY PROTEIN: histamine H4 receptor [K04151]
- 104405775: histamine H3 receptor-like [K04151]
- HTR1E (104401631): 5-hydroxytryptamine receptor 1E [K04153]
- HTR1B (104402941): 5-hydroxytryptamine receptor 1B [K04153]
- HTR1D (104404991): 5-hydroxytryptamine receptor 1D [K04153]
- HTR1F (104405122): 5-hydroxytryptamine receptor 1F [K04153]
- HTR2A (104402385): 5-hydroxytryptamine receptor 2A [K04157]
- HTR2B (104405037): 5-hydroxytryptamine receptor 2B [K04157]
- HTR2C (104406204): 5-hydroxytryptamine receptor 2C isoform X1 [K04157]
- HTR4 (104404368): 5-hydroxytryptamine receptor 4 [K04160]
- 104404168: LOW QUALITY PROTEIN: 5-hydroxytryptamine receptor 5A-like [K04161]
- 104412422: 5-hydroxytryptamine receptor 5A-like [K04161]
- HTR6 (104401851): 5-hydroxytryptamine receptor 6 [K04162]
- 104401069: 5-hydroxytryptamine receptor 7-like [K04163]
- 104406226: 5-hydroxytryptamine receptor 7-like [K04163]
- 104404060: LOW QUALITY PROTEIN: trace amine-associated receptor 5-like [K05051]
- 104407477: LOW QUALITY PROTEIN: trace amine-associated receptor 2-like [K05051]
- AGT (104404820): angiotensinogen [K09821]
- AGTR1 (104401211): type-1 angiotensin II receptor [K04166]
- AGTR2 (104410708): type-2 angiotensin II receptor [K04167]
- GRP (104406690): gastrin-releasing peptide [K05224]
- NMBR (104400347): neuromedin-B receptor [K04168]
- GRPR (104409843): gastrin-releasing peptide receptor [K04169]
- BRS3 (104408856): bombesin receptor subtype-3 [K04170]
- KNG1 (104402701): kininogen-1 [K03898]
- 104405765: B2 bradykinin receptor-like [K03916]
- C3 (104413102): complement C3 [K03990]
- 104411235: C3a anaphylatoxin chemotactic receptor-like [K04009]
- C5 (104409066): complement C5 [K03994]
- CCK (104401137): cholecystokinin [K05226]
- CCKAR (104404965): cholecystokinin receptor type A [K04194]
- EDN1 (104412360): endothelin-1 [K16366]
- 104402063: endothelin-2-like [K16367]
- EDNRA (104412099): endothelin-1 receptor [K04197]
- 104404656: endothelin B receptor-like [K04198]
- 104413326: endothelin B receptor [K04198]
- GAL (104406159): galanin peptides isoform X1 [K05244]
- SPX (104405189): spexin [K25694]
- GALR1 (104403145): galanin receptor type 1 [K04230]
- 104406481: galanin receptor type 1-like [K04230]
- 104410554: galanin receptor type 2-like [K04231]
- 104413800: LOW QUALITY PROTEIN: galanin receptor type 2-like [K04231]
- 104410414: galanin receptor type 2-like [K04232]
- GHRL (104402466): LOW QUALITY PROTEIN: appetite-regulating hormone [K05254]
- GHSR (104413312): growth hormone secretagogue receptor type 1 [K04284]
- POMC (104405822): LOW QUALITY PROTEIN: pro-opiomelanocortin [K05228]
- MC1R (104402824): LOW QUALITY PROTEIN: melanocyte-stimulating hormone receptor [K04199]
- MC2R (104403636): adrenocorticotropic hormone receptor [K04200]
- MC3R (104402531): melanocortin receptor 3 [K04201]
- MC4R (104399008): melanocortin receptor 4 [K04202]
- MC5R (104401310): melanocortin receptor 5 [K04203]
- NMU (104402591): neuromedin-U [K05249]
- NMUR1 (104407018): neuromedin-U receptor 1 [K05052]
- NMUR2 (104404762): neuromedin-U receptor 2 [K05053]
- NPVF (104403159): pro-FMRFamide-related neuropeptide VF [K25692]
- NPFFR1 (104408677): neuropeptide FF receptor 1 [K04240]
- NPFFR2 (104408729): neuropeptide FF receptor 2 [K08375]
- NPS (104411793): LOW QUALITY PROTEIN: neuropeptide S [K25691]
- NPSR1 (104406741): neuropeptide S receptor [K08376]
- NPY (104400873): pro-neuropeptide Y [K05232]
- NPY1R (104402138): neuropeptide Y receptor type 1 [K04204]
- NPY2R (104399293): neuropeptide Y receptor type 2 [K04205]
- 104406050: neuropeptide Y receptor type 2-like [K04205]
- 104401159: neuropeptide Y receptor type 4-like [K04206]
- NPY5R (104412974): neuropeptide Y receptor type 5 [K04207]
- 104409330: neuropeptide Y receptor type 6-like [K04208]
- GPR83 (104407911): probable G-protein coupled receptor 83 [K04210]
- 104409566: probable G-protein coupled receptor 83 [K04210]
- 104412562: probable G-protein coupled receptor 83 [K04210]
- 104403126: LOW QUALITY PROTEIN: neuropeptides B/W receptor type 1-like [K05268]
- 104411984: neuropeptides B/W receptor type 2-like [K08377]
- NTS (104405270): neurotensin/neuromedin N [K05235]
- NTSR1 (104409907): neurotensin receptor type 1 [K04211]
- PENK (104401196): proenkephalin-A [K18832]
- 104405252: LOW QUALITY PROTEIN: delta-type opioid receptor-like [K04213]
- OPRK1 (104400571): kappa-type opioid receptor [K04214]
- OPRM1 (104405596): mu-type opioid receptor [K04215]
- OPRL1 (104411983): nociceptin receptor [K04216]
- OGFR (104400659): opioid growth factor receptor [K27951]
- OGFRL1 (104413384): opioid growth factor receptor-like protein 1 [K27951]
- QRFPR (104400085): pyroglutamylated RFamide peptide receptor [K08378]
- 104400096: orexin receptor type 2-like [K04239]
- OXT (104399411): oxytocin-neurophysin 1 [K05243]
- OXTR (104401339): oxytocin receptor [K04229]
- SST (104409971): somatostatin [K05237]
- 104399420: somatostatin-2-like [K05238]
- 104400036: somatostatin receptor type 1 [K04217]
- SSTR2 (104405983): somatostatin receptor type 2 [K04218]
- SSTR3 (104401381): somatostatin receptor type 3 [K04219]
- SSTR5 (104410171): somatostatin receptor type 5 [K04221]
- TAC1 (104412817): protachykinin-1 [K05239]
- TACR1 (104404348): substance-P receptor [K04222]
- TACR2 (104409892): substance-K receptor [K04223]
- TACR3 (104405518): neuromedin-K receptor [K04224]
- UTS2 (104411842): urotensin-2 [K05248]
- UTS2B (104400995): urotensin-2B isoform X1 [K24267]
- UTS2R (104401643): urotensin-2 receptor [K04241]
- 104409931: urotensin-2 receptor-like [K04241]
- 104403728: [Arg8]-vasotocin receptor-like [K04228]
- F2 (104413789): prothrombin [K01313; EC 3.4.21.5]
- PLG (104408518): plasminogen [K01315; EC 3.4.21.7]
- 104408519: plasminogen-like [K01315; EC 3.4.21.7]
- 104400607: trypsin I-P1-like [K01312; EC 3.4.21.4]
- 104411093: kallikrein-14-like [K01312; EC 3.4.21.4]
- F2R (104406961): proteinase-activated receptor 1 [K03914]
- F2RL1 (104409324): proteinase-activated receptor 2 [K04234]
- F2RL2 (104401782): proteinase-activated receptor 3 [K04235]
- F2RL3 (104403622): LOW QUALITY PROTEIN: proteinase-activated receptor 4 [K04236]
- PRLH (104402925): prolactin-releasing peptide [K05269]
- 104401896: prolactin-releasing peptide receptor-like [K04314]
- 104402092: prolactin-releasing peptide receptor-like [K04314]
- 104412397: prolactin-releasing peptide receptor-like [K04314]
- PMCH (104403083): pro-MCH [K05229]
- 104401748: melanin-concentrating hormone receptor 1-like [K04320]
- 104403375: melanin-concentrating hormone receptor 1-like [K04320]
- MCHR2 (104408854): LOW QUALITY PROTEIN: melanin-concentrating hormone receptor 2 [K05054]
- FSHB (104402486): follitropin subunit beta [K05250]
- CGA (104409954): glycoprotein hormones alpha chain [K08522]
- LHCGR (104402751): LOW QUALITY PROTEIN: lutropin-choriogonadotropic hormone receptor [K04248]
- TSHB (104410855): thyrotropin subunit beta [K05251]
- GPHB5 (104403422): glycoprotein hormone beta-5 [K25484]
- TSHR (104413148): thyrotropin receptor [K04249]
- PTGFR (104405795): prostaglandin F2-alpha receptor isoform X1 [K04262]
- TBXA2R (104408293): thromboxane A2 receptor [K04264]
- ADORA1 (104404310): adenosine receptor A1 [K04265]
- ADORA2A (104412260): adenosine receptor A2a [K04266]
- ADORA2B (104410437): adenosine receptor A2b [K04267]
- 104402139: LOW QUALITY PROTEIN: adenosine receptor A3-like [K04268]
- 104402140: adenosine receptor A3-like [K04268]
- P2RY2 (104409343): P2Y purinoceptor 2 [K04269]
- 104403661: LOW QUALITY PROTEIN: P2Y purinoceptor 1-like [K04270]
- 104406676: P2Y purinoceptor 1-like [K04270]
- P2RY4 (104408352): P2Y purinoceptor 4 [K04271]
- P2RY6 (104407271): P2Y purinoceptor 6 [K04272]
- LPAR6 (104402084): lysophosphatidic acid receptor 6 [K04273]
- 104413717: lysophosphatidic acid receptor 6-like [K04273]
- 104407548: putative P2Y purinoceptor 10 [K04274]
- 104407551: LOW QUALITY PROTEIN: putative P2Y purinoceptor 10 [K04274]
- P2RY14 (104403496): P2Y purinoceptor 14 [K04299]
- P2RY8 (104406828): P2Y purinoceptor 8 [K08386]
- P2RY13 (104403497): P2Y purinoceptor 13 [K08388]
- 104407441: G-protein coupled receptor 35-like [K04276]
- 104407443: G-protein coupled receptor 35-like [K04276]
- 104407444: G-protein coupled receptor 35-like [K04276]
- 104407754: G-protein coupled receptor 35-like [K04276]
- CNR1 (104401525): cannabinoid receptor 1 isoform X1 [K04277]
- PTAFR (104410973): platelet-activating factor receptor [K04279]
- GNRH1 (104413188): progonadoliberin-1 [K05252]
- 104401146: gonadotropin-releasing hormone II receptor-like [K04280]
- 104411874: gonadotropin-releasing hormone II receptor-like [K04280]
- TRH (104400619): thyrotropin releasing hormone [K05253]
- 104400225: thyrotropin-releasing hormone receptor-like [K04282]
- TRHR (104411948): thyrotropin-releasing hormone receptor [K04282]
- MTNR1A (104399187): melatonin receptor type 1A [K04285]
- 104409354: melatonin receptor type 1C [K04285]
- 104411137: melatonin receptor type 1B [K04286]
- LPAR1 (104402710): lysophosphatidic acid receptor 1 [K04289]
- LPAR2 (104409505): lysophosphatidic acid receptor 2 [K04291]
- LPAR3 (104402953): LOW QUALITY PROTEIN: lysophosphatidic acid receptor 3 [K04294]
- LPAR4 (104404439): lysophosphatidic acid receptor 4 [K04275]
- S1PR1 (104409764): sphingosine 1-phosphate receptor 1 [K04288]
- S1PR3 (104401766): sphingosine 1-phosphate receptor 3 [K04290]
- S1PR4 (104413253): sphingosine 1-phosphate receptor 4 [K04293]
- 104403369: leukotriene B4 receptor 1-like [K04296]
- MAS1 (104406843): proto-oncogene Mas [K04303]
- INSL5 (104408666): insulin-like peptide INSL5 [K22001]
- RXFP1 (104408283): relaxin receptor 1 [K04306]
- RXFP3 (104412058): relaxin-3 receptor 1 [K08397]
- CYSLTR1 (104403917): cysteinyl leukotriene receptor 1 [K04322]
- CYSLTR2 (104404090): cysteinyl leukotriene receptor 2 [K04323]
- CALCB (104413427): calcitonin gene-related peptide 2 isoform X1 [K12332]
- IAPP (104409987): islet amyloid polypeptide [K08039]
- 104399305: calcitonin gene-related peptide type 1 receptor-like [K04576]
- CALCRL (104412810): calcitonin gene-related peptide type 1 receptor [K04577]
- UCN3 (104408310): urocortin-3 [K05257]
- CRHR1 (104408321): corticotropin-releasing factor receptor 1 [K04578]
- CRHR2 (104408554): corticotropin-releasing factor receptor 2 [K04579]
- GIP (104399413): gastric inhibitory polypeptide [K05258]
- GCG (104400746): glucagon [K05259]
- 104406602: glucagon receptor-like [K04583]
- GLP1R (104406511): glucagon-like peptide 1 receptor [K04581]
- GLP2R (104406701): glucagon-like peptide 2 receptor [K04582]
- GHRHR (104409950): growth hormone-releasing hormone receptor [K04584]
- PTH (104399469): parathyroid hormone [K05261]
- 104408976: parathyroid hormone/parathyroid hormone-related peptide receptor-like [K04585]
- 104412030: parathyroid hormone/parathyroid hormone-related peptide receptor-like [K04585]
- ADCYAP1R1 (104410592): pituitary adenylate cyclase-activating polypeptide type I receptor [K04587]
- SCTR (104409246): secretin receptor [K04588]
- 104412277: VIP peptides [K05264]
- 104399361: vasoactive intestinal polypeptide receptor-like [K04589]
- 104413194: vasoactive intestinal polypeptide receptor 1-like [K04589]
- VIPR2 (104407884): vasoactive intestinal polypeptide receptor 2 [K04590]
- GRM1 (104405018): metabotropic glutamate receptor 1 [K04603]
- GRM2 (104402913): metabotropic glutamate receptor 2 [K04605]
- GRM3 (104408566): metabotropic glutamate receptor 3 [K04606]
- 104407264: LOW QUALITY PROTEIN: metabotropic glutamate receptor 4-like [K04607]
- GRM5 (104401698): metabotropic glutamate receptor 5 [K04604]
- 104400479: LOW QUALITY PROTEIN: metabotropic glutamate receptor 7-like [K04609]
- GPR156 (104404903): LOW QUALITY PROTEIN: probable G-protein coupled receptor 156 [K04617]
- GRIN1 (104402187): glutamate receptor ionotropic, NMDA 1 [K05208]
- GRIN2A (104405907): glutamate receptor ionotropic, NMDA 2A [K05209]
- GRIN2B (104410957): glutamate receptor ionotropic, NMDA 2B [K05210]
- 104410742: LOW QUALITY PROTEIN: glutamate receptor ionotropic, NMDA 2C-like [K05211]
- GRIN3A (104403099): glutamate receptor ionotropic, NMDA 3A [K05213]
- 104399638: gamma-aminobutyric acid receptor subunit alpha-4 [K05175]
- GABRA6 (104400169): gamma-aminobutyric acid receptor subunit alpha-6 [K05175]
- GABRA5 (104403548): gamma-aminobutyric acid receptor subunit alpha-5 [K05175]
- GABRA1 (104406083): gamma-aminobutyric acid receptor subunit alpha-1 [K05175]
- GABRA2 (104410575): gamma-aminobutyric acid receptor subunit alpha-2 [K05175]
- GABRA3 (104411092): gamma-aminobutyric acid receptor subunit alpha-3 [K05175]
- GABRB1 (104399121): gamma-aminobutyric acid receptor subunit beta-1 [K05181]
- GABRB2 (104413093): gamma-aminobutyric acid receptor subunit beta-2 [K05181]
- GABRD (104410813): gamma-aminobutyric acid receptor subunit delta [K05184]
- 104404522: gamma-aminobutyric acid receptor subunit gamma-4 [K05185]
- 104401492: gamma-aminobutyric acid receptor subunit gamma-3 [K05186]
- 104402118: gamma-aminobutyric acid receptor subunit gamma-1 [K05186]
- 104408113: gamma-aminobutyric acid receptor subunit gamma-2 [K05186]
- 104406236: gamma-aminobutyric acid receptor subunit pi-like [K05189]
- 104408142: LOW QUALITY PROTEIN: gamma-aminobutyric acid receptor subunit pi-like [K05189]
- GABRR3 (104402351): gamma-aminobutyric acid receptor subunit rho-3 [K05190]
- GABRR2 (104403348): gamma-aminobutyric acid receptor subunit rho-2 [K05190]
- GABRR1 (104403349): gamma-aminobutyric acid receptor subunit rho-1 isoform X1 [K05190]
- 104399942: gamma-aminobutyric acid receptor subunit beta-4 isoform X1 [K05192]
- LYPD6 (104413680): ly6/PLAUR domain-containing protein 6 [K25367]
- LYPD6B (104406437): ly6/PLAUR domain-containing protein 6B [K25368]
- CHRNA1 (104411107): acetylcholine receptor subunit alpha [K04803]
- CHRNA2 (104407197): neuronal acetylcholine receptor subunit alpha-2 [K04804]
- CHRNA3 (104411413): neuronal acetylcholine receptor subunit alpha-3 [K04805]
- CHRNA4 (104413380): neuronal acetylcholine receptor subunit alpha-4 [K04806]
- CHRNA5 (104411405): neuronal acetylcholine receptor subunit alpha-5 [K04807]
- CHRNA6 (104412945): neuronal acetylcholine receptor subunit alpha-6 [K04808]
- CHRNA7 (104402069): neuronal acetylcholine receptor subunit alpha-7 [K04809]
- 104410587: neuronal acetylcholine receptor subunit alpha-7-like [K04809]
- 104411713: LOW QUALITY PROTEIN: neuronal acetylcholine receptor subunit alpha-9-like [K04810]
- CHRNB3 (104412946): neuronal acetylcholine receptor subunit beta-3 [K04814]
- CHRNB4 (104405295): neuronal acetylcholine receptor subunit beta-4 [K04815]
- CHRND (104409294): acetylcholine receptor subunit delta [K04816]
- CHRNG (104409292): acetylcholine receptor subunit gamma [K04818]
- P2RX1 (104402740): P2X purinoceptor 1 [K05215]
- P2RX4 (104408160): P2X purinoceptor 4 [K05218]
- 104404539: P2X purinoceptor 5-like [K05219]
- P2RX6 (104407237): P2X purinoceptor 6 [K05221]
- GRIA1 (104405077): glutamate receptor 1 isoform X1 [K05197]
- 104400345: glutamate receptor 2-like [K05198]
- GRIA3 (104406884): glutamate receptor 3 [K05199]
- GRIA4 (104404426): glutamate receptor 4 [K05200]
- 104401557: glutamate receptor ionotropic, kainate 1 [K05201]
- 104408614: glutamate receptor ionotropic, kainate 2 [K05202]
- 104411036: glutamate receptor ionotropic, kainate 3 [K05203]
- 104409814: glutamate receptor ionotropic, kainate 4 [K05204]
- 104410308: LOW QUALITY PROTEIN: glutamate receptor ionotropic, delta-2-like [K05207]
- GLRA1 (104407207): glycine receptor subunit alpha-1 isoform X1 [K05193]
- 104400426: glycine receptor subunit alpha-3-like [K05195]
- GLRB (104399105): glycine receptor subunit beta [K05196]
- TRPV1 (104402458): transient receptor potential cation channel subfamily V member 1 [K05222]
- TSPO (104408051): translocator protein [K05770]
- TSPO2 (104411472): translocator protein 2 [K05770]
- 104409013: glucocorticoid receptor-like [K05771]
- 104410485: somatotropin [K05438]
- GHR (104407771): growth hormone receptor [K05080]
- 104408361: thyroid hormone receptor alpha [K05547]
- 104404519: thyroid hormone receptor beta isoform X1 [K08362]
- LEPR (104405946): leptin receptor [K05062]
- PRL (104401064): prolactin [K05439]
- PRLR (104403711): prolactin receptor [K05081]
- 104403984: prolactin receptor-like [K05081]
- PGRMC2 (104411641): membrane-associated progesterone receptor component 2 [K17278]
- TMEM97 (104411548): transmembrane protein 97 [K26171]
